FAD biosynthesis in Notiomystis cincta

Class: Cofactor biosynthesis. Proteins placed by automatic annotation (unreviewed entries).

Sub-pathway: FAD from FMN
Step 1 of 1: FAD synthase (EC 2.7.7.2). Genes: Flad1 (NOTCIN_R03355, A0A7K6VAW0)
  FMN + ATP + H(+) = FAD + diphosphate [RHEA:17237]
